D-glycero-D-manno-heptose 7-phosphate biosynthesis in Providencia burhodogranariea DSM 19968

Class: Carbohydrate biosynthesis. Proteins placed by automatic annotation (unreviewed entries).

Sub-pathway: D-glycero-alpha-D-manno-heptose 7-phosphate and D-glycero-beta-D-manno-heptose 7-phosphate from sedoheptulose 7-phosphate
Step 1 of 1: D-sedoheptulose-7-phosphate isomerase (EC 5.3.1.28). Genes: gmhA (OOA_17505, K8W1F2)
  2 D-sedoheptulose 7-phosphate = D-glycero-alpha-D-manno-heptose 7-phosphate + D-glycero-beta-D-manno-heptose 7-phosphate [RHEA:27489]
